MapMan bin: Cellular respiration > glycolysis > cytosolic glycolysis > enolase
Species: Asparagus officinalis
Database: MapMan bin assignment (PLAZA 5.0)
Identifier: 2.1.1.7
Parent bin: Cellular respiration > glycolysis > cytosolic glycolysis

Genes assigned to this bin (1):
- evm.TU.AsparagusV1_02.44.V1.1
